Pathway: Pyrimidine metabolism - Tsukamurella pulmonis
KEGG pathway tpul00240
Organism: Tsukamurella pulmonis (Prokaryotes > Bacteria > Actinomycetota > Tsukamurella)
Projected from a reference pathway through KEGG orthologs, so not all of it need apply to this organism.
Class: Metabolism > Nucleotide metabolism

Pyrimidine deoxyribonucleotide biosynthesis, UDP => dTTP (module M00938, complete in this genome):
(1) UDP => dUDP. dUDP + Thioredoxin disulfide + H2O <=> Thioredoxin + UDP (R02018, EC 1.17.4.1). Catalysed by ribonucleoside-diphosphate reductase alpha chain: nrdE2 (TPB0596_14920); ribonucleoside-diphosphate reductase beta chain: TPB0596_15290.
(2) dUDP <=> dUTP. ATP + dUDP <=> ADP + dUTP (R02331, EC 2.7.4.6). Catalysed by nucleoside-diphosphate kinase: ndk (TPB0596_30720).
(3) dUTP => dUMP. dUTP + H2O <=> dUMP + Diphosphate (R02100, EC 3.6.1.23). Catalysed by dUTP diphosphatase: dut (TPB0596_27090).
(4) dUMP => dTMP. dUMP + 5,10-Methylenetetrahydrofolate <=> Dihydrofolate + dTMP (R02101, EC 2.1.1.45). Catalysed by thymidylate synthase: thyA (TPB0596_28280).
(5) dTMP => dTDP. ATP + dTMP <=> ADP + dTDP (R02094, EC 2.7.4.9). Catalysed by dTMP kinase: tmk (TPB0596_13490).
(6) dTDP <=> dTTP. ATP + dTDP <=> ADP + dTTP (R02093, EC 2.7.4.6). Catalysed by nucleoside-diphosphate kinase: ndk.

Pyrimidine ribonucleotide biosynthesis, UMP => UDP/UTP,CDP/CTP (module M00052, complete in this genome):
(1) UMP <=> UDP. ATP + UMP <=> ADP + UDP (R00158, EC 2.7.4.22). Catalysed by uridylate kinase: pyrH (TPB0596_29250).
(2) UDP <=> UTP. ATP + UDP <=> ADP + UTP (R00156, EC 2.7.4.6). Catalysed by nucleoside-diphosphate kinase: ndk.
(3) UTP => CTP. ATP + UTP + Ammonia <=> ADP + Orthophosphate + CTP (R00571, EC 6.3.4.2). Catalysed by CTP synthase: pyrG (TPB0596_22090). Alternatively: ATP + UTP + L-Glutamine + H2O <=> ADP + Orthophosphate + CTP + L-Glutamate (R00573, EC 6.3.4.2). Catalysed by CTP synthase: pyrG.
(4) CTP <=> CDP. ATP + CDP <=> ADP + CTP (R00570, EC 2.7.4.6). Catalysed by nucleoside-diphosphate kinase: ndk.

Deoxyribonucleotide biosynthesis, ADP/GDP/CDP/UDP => dATP/dGTP/dCTP/dUTP (module M00053, complete in this genome):
(1) ADP => dADP. dADP + Thioredoxin disulfide + H2O <=> Thioredoxin + ADP (R02017, EC 1.17.4.1). Catalysed by ribonucleoside-diphosphate reductase alpha chain: nrdE2; ribonucleoside-diphosphate reductase beta chain: TPB0596_15290.
(2) dADP => dATP. ATP + dADP <=> ADP + dATP (R01137, EC 2.7.4.6). Catalysed by nucleoside-diphosphate kinase: ndk.
(3) New starting compound: GDP => dGDP. dGDP + Thioredoxin disulfide + H2O <=> GDP + Thioredoxin (R02019, EC 1.17.4.1). Catalysed by ribonucleoside-diphosphate reductase alpha chain: nrdE2; ribonucleoside-diphosphate reductase beta chain: TPB0596_15290.
(4) dGDP => dGTP. ATP + dGDP <=> ADP + dGTP (R01857, EC 2.7.4.6). Catalysed by nucleoside-diphosphate kinase: ndk.
(5) New starting compound: CDP => dCDP. dCDP + Thioredoxin disulfide + H2O <=> Thioredoxin + CDP (R02024, EC 1.17.4.1). Catalysed by ribonucleoside-diphosphate reductase alpha chain: nrdE2; ribonucleoside-diphosphate reductase beta chain: TPB0596_15290.
(6) dCDP <=> dCTP. ATP + dCDP <=> ADP + dCTP (R02326, EC 2.7.4.6). Catalysed by nucleoside-diphosphate kinase: ndk.
(7) New starting compound: UDP => dUDP. Reaction R02018 (nrdE2, TPB0596_15290), as in step 1 of module M00938.
(8) dUDP <=> dUTP. Reaction R02331 (ndk), as in step 2 of module M00938.

De novo pyrimidine biosynthesis, glutamine (+ PRPP) => UMP (module M00051, partly present):
(1) L-Glutamine => Carbamoyl phosphate. 2 ATP + L-Glutamine + HCO3- + H2O <=> 2 ADP + Orthophosphate + L-Glutamate + Carbamoyl phosphate (R00575, EC 6.3.5.5). Catalysed by carbamoyl-phosphate synthase large subunit: carB (TPB0596_19200); carbamoyl-phosphate synthase small subunit: carA (TPB0596_19190).
(2) Carbamoyl phosphate => N-Carbamoyl-L-aspartate. Carbamoyl phosphate + L-Aspartate <=> Orthophosphate + N-Carbamoyl-L-aspartate (R01397, EC 2.1.3.2). Catalysed by aspartate carbamoyltransferase catalytic subunit: pyrB (TPB0596_19160).
(3) N-Carbamoyl-L-aspartate <=> (S)-Dihydroorotate. (S)-Dihydroorotate + H2O <=> N-Carbamoyl-L-aspartate (R01993, EC 3.5.2.3). Catalysed by dihydroorotase: pyrC (TPB0596_19170).
(4) (S)-Dihydroorotate <=> Orotate. (S)-Dihydroorotate + Quinone <=> Orotate + Hydroquinone (R01868, EC 1.3.5.2). Catalysed by dihydroorotate dehydrogenase: pyrD (TPB0596_24560).
(5) Orotate + 5-Phospho-alpha-D-ribose 1-diphosphate <=> Orotidine 5'-phosphate. Orotidine 5'-phosphate + Diphosphate <=> Orotate + 5-Phospho-alpha-D-ribose 1-diphosphate (R01870, EC 2.4.2.10). Catalysed by orotate phosphoribosyltransferase: pyrE (TPB0596_05260).
(6) Orotidine 5'-phosphate => UMP. Orotidine 5'-phosphate <=> UMP + CO2 (R00965, EC 4.1.1.23). Catalysed by orotidine-5'-phosphate decarboxylase: pyrF (TPB0596_19210).

Further reactions:
Uracil => UMP. UMP + Diphosphate <=> Uracil + 5-Phospho-alpha-D-ribose 1-diphosphate (R00966, EC 2.4.2.9). Catalysed by uracil phosphoribosyltransferase: upp (TPB0596_12700); pyrimidine operon attenuation protein / uracil phosphoribosyltransferase: pyrR (TPB0596_19150).
UMP => Uridine. UMP + H2O <=> Uridine + Orthophosphate (R00963, EC 3.1.3.5). Catalysed by 5'-nucleotidase: TPB0596_24380; 5'-nucleotidase: nagD (TPB0596_05670).
dUMP => dUDP. ATP + dUMP <=> ADP + dUDP (R02098, EC 2.7.4.9). Catalysed by dTMP kinase: tmk.
dUMP => Deoxyuridine. dUMP + H2O <=> Deoxyuridine + Orthophosphate (R02102, EC 3.1.3.5). Catalysed by 5'-nucleotidase: TPB0596_24380; 5'-nucleotidase: nagD.
Deoxyuridine <=> Uracil. Deoxyuridine + Orthophosphate <=> Uracil + 2-Deoxy-D-ribose 1-phosphate (R02484, EC 2.4.2.4). Catalysed by thymidine phosphorylase: TPB0596_11780.
dTMP => Thymidine. dTMP + H2O <=> Thymidine + Orthophosphate (R01569, EC 3.1.3.5). Catalysed by 5'-nucleotidase: TPB0596_24380; 5'-nucleotidase: nagD.
Thymidine <=> Thymine + 2-Deoxy-D-ribose 1-phosphate. Thymidine + Orthophosphate <=> Thymine + 2-Deoxy-D-ribose 1-phosphate (R01570, EC 2.4.2.4). Catalysed by thymidine phosphorylase: TPB0596_11780.
dTTP => dTMP. dTTP + H2O <=> dTMP + Diphosphate (R11323, EC 3.6.1.9, 3.6.1.-). Catalysed by nucleoside triphosphate diphosphatase: mazG (TPB0596_36410); nucleoside triphosphate pyrophosphatase: maf (TPB0596_13200).
UTP => UMP. UTP + H2O <=> UMP + Diphosphate (R00662, EC 3.6.1.9, 3.6.1.-). Catalysed by nucleoside triphosphate diphosphatase: mazG; nucleoside triphosphate pyrophosphatase: maf.
CTP => CMP. CTP + H2O <=> CMP + Diphosphate (R00515, EC 3.6.1.9, 3.6.1.-). Catalysed by nucleoside triphosphate diphosphatase: mazG; nucleoside triphosphate pyrophosphatase: maf.
CMP => Cytidine. CMP + H2O <=> Cytidine + Orthophosphate (R00511, EC 3.1.3.5). Catalysed by 5'-nucleotidase: TPB0596_24380; 5'-nucleotidase: nagD.
CMP <=> CDP. ATP + CMP <=> ADP + CDP (R00512, EC 2.7.4.25). Catalysed by CMP/dCMP kinase: cmk (TPB0596_22170).
dCMP => Deoxycytidine. dCMP + H2O <=> Deoxycytidine + Orthophosphate (R01664, EC 3.1.3.5). Catalysed by 5'-nucleotidase: TPB0596_24380; 5'-nucleotidase: nagD.
dCMP <=> dCDP. ATP + dCMP <=> ADP + dCDP (R01665, EC 2.7.4.25). Catalysed by CMP/dCMP kinase: cmk.
2'-Deoxy-5-hydroxymethylcytidine-5'-diphosphate => 2'-Deoxy-5-hydroxymethylcytidine-5'-triphosphate. 2'-Deoxy-5-hydroxymethylcytidine-5'-diphosphate + ATP <=> 2'-Deoxy-5-hydroxymethylcytidine-5'-triphosphate + ADP (R00139, EC 2.7.4.6). Catalysed by nucleoside-diphosphate kinase: ndk.
Deoxycytidine => Deoxyuridine. Deoxycytidine + H2O <=> Deoxyuridine + Ammonia (R02485, EC 3.5.4.5). Catalysed by cytidine deaminase: TPB0596_11770.
dCTP => dUTP. dCTP + H2O <=> dUTP + Ammonia (R02325, EC 3.5.4.13). Catalysed by dCTP deaminase: dcd (TPB0596_04790).
Cytidine => Uridine. Cytidine + H2O <=> Uridine + Ammonia (R01878, EC 3.5.4.5). Catalysed by cytidine deaminase: TPB0596_11770.

Compounds on the reference map, across all species:
UDP; DNA; RNA; CMP; CTP; L-Glutamine; UTP; Urea; beta-Alanine; UMP; Uracil; CDP; 5-Phospho-alpha-D-ribose 1-diphosphate; Carbamoyl phosphate; Thymine; Thymidine; 3-Oxopropanoate; dCMP; Orotate; Uridine; (S)-Dihydroorotate; dTDP; dTMP; dUMP; Cytosine; Malonate; 5,6-Dihydrouracil; N-Carbamoyl-L-aspartate; dCTP; dTTP; dUTP; Cytidine; Deoxyuridine; 2-Deoxy-D-ribose 1-phosphate; dCDP; Barbiturate; Deoxycytidine; 3',5'-Cyclic CMP; 3-Hydroxypropanoate; Orotidine 5'-phosphate; Pseudouridine 5'-phosphate; (R)-3-Amino-2-methylpropanoate; dUDP; 3'-UMP; Carbamate; Pseudouridine; Methylmalonate; 2',3'-Cyclic CMP; 2',3'-Cyclic UMP; 5-Methylcytosine; 3-Ureidopropionate; 5-Hydroxymethyldeoxycytidylate; 5-Methylbarbiturate; 3'-CMP; P1,P4-Bis(5'-uridyl) tetraphosphate; 2'-Deoxy-5-hydroxymethylcytidine-5'-diphosphate; 2'-Deoxy-5-hydroxymethylcytidine-5'-triphosphate; 3-Oxo-3-ureidopropanoate; (Z)-3-Ureidoacrylate peracid; (Z)-3-Peroxyaminoacrylate; Aminoacrylate; Ureidoacrylate; 3-Oxo-3-ureidoisobutyrate; (R)-5,6-Dihydrothymine; (R)-3-Ureidoisobutyrate; 3',5'-Cyclic UMP

Modules complete in this genome:
Pyrimidine ribonucleotide biosynthesis, UMP => UDP/UTP,CDP/CTP (M00052)
Deoxyribonucleotide biosynthesis, ADP/GDP/CDP/UDP => dATP/dGTP/dCTP/dUTP (M00053)
Pyrimidine deoxyribonucleotide biosynthesis, UDP => dTTP (M00938)

Related pathways:
Pentose phosphate pathway; Arginine biosynthesis; Alanine, aspartate and glutamate metabolism; Valine, leucine and isoleucine degradation; beta-Alanine metabolism
